MapMan bin: Amino acid metabolism > pyruvate group amino acid biosynthesis > pyruvate-derived amino acids > valine/leucine/isoleucine aminotransferase
Species: Spirodela polyrhiza
Database: MapMan bin assignment (MapMan store resource 545)
Identifier: 4.3.2.4
Parent bin: Amino acid metabolism > pyruvate group amino acid biosynthesis > pyruvate-derived amino acids

Genes assigned to this bin (2):
- spipo9g0024600
- spipo3g0109300
